# Coenzyme metabolism > chlorophyll metabolism > chlorophyll catabolism > PAO-phyllobilin pathway

Organism: Solanum lycopersicum
Source: MapMan bin assignment (PLAZA 5.0)

Coenzyme metabolism > chlorophyll metabolism > chlorophyll catabolism > PAO-phyllobilin pathway > magnesium dechelatase (SGR) (3):
LOC101252980, LOC101258237, SGR1

Coenzyme metabolism > chlorophyll metabolism > chlorophyll catabolism > PAO-phyllobilin pathway > pheophytin pheophorbide hydrolase (PPH) (1):
LOC101263054

Coenzyme metabolism > chlorophyll metabolism > chlorophyll catabolism > PAO-phyllobilin pathway > pheophorbide a oxygenase (PAO) (1):
LOC543677

Coenzyme metabolism > chlorophyll metabolism > chlorophyll catabolism > PAO-phyllobilin pathway > red chlorophyll catabolite reductase (RCCR) (1):
LOC778267

Identifier: 7.13.2.5
Parent bin: Coenzyme metabolism > chlorophyll metabolism > chlorophyll catabolism
Child terms with annotated genes: Coenzyme metabolism > chlorophyll metabolism > chlorophyll catabolism > PAO-phyllobilin pathway > magnesium dechelatase (SGR) (3); Coenzyme metabolism > chlorophyll metabolism > chlorophyll catabolism > PAO-phyllobilin pathway > pheophytin pheophorbide hydrolase (PPH) (1); Coenzyme metabolism > chlorophyll metabolism > chlorophyll catabolism > PAO-phyllobilin pathway > pheophorbide a oxygenase (PAO) (1); Coenzyme metabolism > chlorophyll metabolism > chlorophyll catabolism > PAO-phyllobilin pathway > red chlorophyll catabolite reductase (RCCR) (1)
